RNA biosynthesis > RNA polymerase II-dependent transcription > transcription co-activation > MEDIATOR complex > regulatory kinase module
Quercus lobata, MapMan bin assignment (PLAZA 5.0)

Identifier: 15.3.4.4.4
Parent bin: RNA biosynthesis > RNA polymerase II-dependent transcription > transcription co-activation > MEDIATOR complex
Child terms with annotated genes: RNA biosynthesis > RNA polymerase II-dependent transcription > transcription co-activation > MEDIATOR complex > regulatory kinase module > component MED12 (1); RNA biosynthesis > RNA polymerase II-dependent transcription > transcription co-activation > MEDIATOR complex > regulatory kinase module > component MED13 (1); RNA biosynthesis > RNA polymerase II-dependent transcription > transcription co-activation > MEDIATOR complex > regulatory kinase module > component CDK8 (1); RNA biosynthesis > RNA polymerase II-dependent transcription > transcription co-activation > MEDIATOR complex > regulatory kinase module > component CycC (2)

RNA biosynthesis > RNA polymerase II-dependent transcription > transcription co-activation > MEDIATOR complex > regulatory kinase module > component MED12 (1):
- CCT (RNA polymerase II transcription mediator)

RNA biosynthesis > RNA polymerase II-dependent transcription > transcription co-activation > MEDIATOR complex > regulatory kinase module > component MED13 (1):
- QL01p009034

RNA biosynthesis > RNA polymerase II-dependent transcription > transcription co-activation > MEDIATOR complex > regulatory kinase module > component CDK8 (1):
QL06p045312

RNA biosynthesis > RNA polymerase II-dependent transcription > transcription co-activation > MEDIATOR complex > regulatory kinase module > component CycC (2):
- QL02p059784
- QL02p059745
